L-proline biosynthesis in Bifidobacterium mongoliense DSM 21395

Class: Amino-acid biosynthesis. Proteins placed by automatic annotation (unreviewed entries).

Sub-pathway: L-glutamate 5-semialdehyde from L-glutamate
Step 1 of 2: glutamate 5-kinase (EC 2.7.2.11). Genes: proB (BMON_0864, A0A087C0C8)
  L-glutamate + ATP = L-glutamyl 5-phosphate + ADP [RHEA:14877]
Step 2 of 2: glutamate-5-semialdehyde dehydrogenase (EC 1.2.1.41). Genes: proA (BMON_0002, A0A087CA35)
  L-glutamate 5-semialdehyde + phosphate + NADP(+) = L-glutamyl 5-phosphate + NADPH + H(+) [RHEA:19541]

Sub-pathway: L-proline from L-glutamate 5-semialdehyde
Step 1 of 1: pyrroline-5-carboxylate reductase (EC 1.5.1.2). Genes: proC (BMON_0513, A0A087C109)
  L-proline + NAD(+) = (S)-1-pyrroline-5-carboxylate + NADH + 2 H(+) [RHEA:14105]
  L-proline + NADP(+) = (S)-1-pyrroline-5-carboxylate + NADPH + 2 H(+) [RHEA:14109]
